# RNA biosynthesis > transcriptional regulation > MYB  transcription factor superfamily > transcription factor (REVEILLE)

Organism: Avicennia marina
Source: MapMan bin assignment (PLAZA 5.0)

Genes assigned to this bin (13):
MSTRG.11549 MSTRG.15639 MSTRG.17293 MSTRG.19131 MSTRG.23206 MSTRG.26732 MSTRG.27082 MSTRG.28233 MSTRG.3675 MSTRG.4794 MSTRG.4839 MSTRG.8707 MSTRG.913

Identifier: 15.5.2.4
Parent bin: RNA biosynthesis > transcriptional regulation > MYB  transcription factor superfamily
